MapMan bin: Protein homeostasis > ubiquitin-proteasome system > membrane-associated protein degradation > ER-associated protein degradation (ERAD) > HRD1 E3 ubiquitin ligase complex > associated plant-specific component PAWH
Species: Zea mays
Database: MapMan bin assignment (MapMan store resource 537)
Identifier: 19.2.4.2.1.6
Parent bin: Protein homeostasis > ubiquitin-proteasome system > membrane-associated protein degradation > ER-associated protein degradation (ERAD) > HRD1 E3 ubiquitin ligase complex

Genes assigned to this bin (1):
- LOC100194302 (Tryptophan RNA-binding attenuator protein-like)
